One subsystem of EMBL GEMs Proteiniclasticum ruminis DSM 24773, a genome-scale metabolic model of Proteiniclasticum ruminis DSM 24773: 5 reactions and 4 genes.
The model file names no subsystems; reactions are grouped by the subsystem or pathway that their identifiers have in BiGG, VMH, KEGG or MetaCyc, so a group may be only a fragment of its pathway.

- ATP + Deamino-NAD+ + L-Glutamine + H2O => AMP + L-Glutamate + H+ + Nicotinamide adenine dinucleotide + Diphosphate in the cytosol. Nicotinate-mononucleotide adenylyltransferase (EC 6.3.5.1), encoded by WP_031575980.1.
- H2O + NMN => Phosphate + N Ribosylnicotinamide C11H15N2O5 in the cytosol. Nicotinamide ribonucleotide phosphohydrolase (EC 3.1.3.5), encoded by WP_081827595.1.
- Phosphate + N Ribosylnicotinamide C11H15N2O5 <=> H+ + Nicotinamide + Alpha-D-Ribose 1-phosphate in the cytosol. Purine nucleoside phosphorylase (EC 2.4.2.1), encoded by WP_031576290.1 or WP_031576333.1.
- ATP + Nicotinate D-ribonucleoside => ADP + H+ + Nicotinate D-ribonucleotide in the cytosol. Nicotinate D-ribonucleotide synthase (ATP) (EC 2.7.1.173), encoded by WP_081827595.1.
- H2O + Nicotinate D-ribonucleotide => Phosphate + Nicotinate D-ribonucleoside in the cytosol. 5'-nucleotidase (EC 3.1.3.5), no gene assigned.

Genes: WP_031575980.1, WP_081827595.1, WP_031576290.1, WP_031576333.1

Subsystem: NAD Metabolism